Organism: Streptomyces sioyaensis. Proteins placed by automatic annotation (unreviewed entries).

Sub-pathway: L-homoserine from L-aspartate
Step 1 of 3: aspartate kinase (EC 2.7.2.4). Genes: EST54_19225 (A0A4Q1QU36)
  L-aspartate + ATP = 4-phospho-L-aspartate + ADP [RHEA:23776]
Step 2 of 3: aspartate-semialdehyde dehydrogenase (EC 1.2.1.11). Genes: asd (EST54_07770, A0A4V1NQM8)
  L-aspartate 4-semialdehyde + phosphate + NADP(+) = 4-phospho-L-aspartate + NADPH + H(+) [RHEA:24284]
Step 3 of 3: homoserine dehydrogenase (EC 1.1.1.3). Genes: EST54_26060 (A0A4Q1QPD2)
  L-homoserine + NAD(+) = L-aspartate 4-semialdehyde + NADH + H(+) [RHEA:15757]
  L-homoserine + NADP(+) = L-aspartate 4-semialdehyde + NADPH + H(+) [RHEA:15761]

Sub-pathway: L-methionine from L-homocysteine (MetE route)
Step 1 of 1: 5-methyltetrahydropteroyltriglutamate--homocysteine S-methyltransferase (EC 2.1.1.14). Genes: metE (EST54_28905, A0A4V1NNW5)
  5-methyltetrahydropteroyltri-L-glutamate + L-homocysteine = tetrahydropteroyltri-L-glutamate + L-methionine [RHEA:21196]

Sub-pathway: L-methionine from L-homocysteine (MetH route)
Step 1 of 1: methionine synthase (EC 2.1.1.13). Genes: metH (EST54_04980, A0A4Q1R904)
  (6S)-5-methyl-5,6,7,8-tetrahydrofolate + L-homocysteine = (6S)-5,6,7,8-tetrahydrofolate + L-methionine [RHEA:11172]

Sub-pathway: O-acetyl-L-homoserine from L-homoserine
Step 1 of 1: homoserine O-acetyltransferase (EC 2.3.1.31). Genes: metXA (EST54_01940, A0A4Q1RBW1)
  L-homoserine + acetyl-CoA = O-acetyl-L-homoserine + CoA [RHEA:13701]

Pathway: L-methionine biosynthesis via de novo pathway (amino-acid biosynthesis) in Streptomyces sioyaensis.
